Thiamine diphosphate biosynthesis in Streptococcus hillyeri

Class: Cofactor biosynthesis. Proteins placed by automatic annotation (unreviewed entries).

Member: tRNA uracil 4-sulfurtransferase (EC 2.8.1.4). Genes: thiI (EAF07_01900, A0A3L9DWW6)
  [ThiI sulfur-carrier protein]-S-sulfanyl-L-cysteine + a uridine in tRNA + 2 reduced [2Fe-2S]-[ferredoxin] + ATP + H(+) = [ThiI sulfur-carrier protein]-L-cysteine + a 4-thiouridine in tRNA + 2 oxidized [2Fe-2S]-[ferredoxin] + AMP + diphosphate [RHEA:24176]
  [ThiS sulfur-carrier protein]-C-terminal Gly-Gly-AMP + S-sulfanyl-L-cysteinyl-[cysteine desulfurase] + AH2 = [ThiS sulfur-carrier protein]-C-terminal-Gly-aminoethanethioate + L-cysteinyl-[cysteine desulfurase] + A + AMP + 2 H(+) [RHEA:43340]
